Organism: Helicobacter macacae MIT 99-5501. Proteins placed by automatic annotation (unreviewed entries).

Sub-pathway: chorismate from D-erythrose 4-phosphate and phosphoenolpyruvate
Step 2 of 7: 3-dehydroquinate synthase (EC 4.2.3.4). Genes: aroB (HMPREF2086_00669, V8C925)
  7-phospho-2-dehydro-3-deoxy-D-arabino-heptonate = 3-dehydroquinate + phosphate [RHEA:21968]
Step 3 of 7: 3-dehydroquinate dehydratase (EC 4.2.1.10). Genes: aroQ (HMPREF2086_01674, V8C766)
  3-dehydroquinate = 3-dehydroshikimate + H2O [RHEA:21096]
Step 5 of 7: shikimate kinase (EC 2.7.1.71). Genes: aroK (HMPREF2086_01904, V8C518)
  shikimate + ATP = 3-phosphoshikimate + ADP + H(+) [RHEA:13121]
Step 6 of 7: 3-phosphoshikimate 1-carboxyvinyltransferase (EC 2.5.1.19). Genes: aroA (HMPREF2086_00459, V8CCP4)
  3-phosphoshikimate + phosphoenolpyruvate = 5-O-(1-carboxyvinyl)-3-phosphoshikimate + phosphate [RHEA:21256]
Step 7 of 7: chorismate synthase (EC 4.2.3.5). Genes: aroC (HMPREF2086_01665, V8C7Y2)
  5-O-(1-carboxyvinyl)-3-phosphoshikimate = chorismate + phosphate [RHEA:21020]

Pathway: chorismate biosynthesis (metabolic intermediate biosynthesis) in Helicobacter macacae MIT 99-5501.
